Pathway: Riboflavin metabolism - Macrococcus equi
KEGG pathway maeq00740
Organism: Macrococcus equi (Prokaryotes > Bacteria > Bacilli > Macrococcus)
The steps and any description are KEGG's general ones. This genome's genes are matched to them by orthology.
Only part of this genome's gene assignments is listed here.
Class: Metabolism > Metabolism of cofactors and vitamins

Riboflavin biosynthesis, plants and bacteria, GTP => riboflavin/FMN/FAD (module M00125, complete in this genome)
1. GTP => 2,5-Diamino-6-(5-phospho-D-ribosylamino)pyrimidin-4(3H)-one. GTP + 4 H2O <=> Formate + 2,5-Diamino-6-(5-phospho-D-ribosylamino)pyrimidin-4(3H)-one + 2 Orthophosphate (R00425, EC 3.5.4.25). Catalysed by 3,4-dihydroxy 2-butanone 4-phosphate synthase / GTP cyclohydrolase II: ribB (ACMGE4_02375).
2. 2,5-Diamino-6-(5-phospho-D-ribosylamino)pyrimidin-4(3H)-one => 5-Amino-6-(5'-phosphoribosylamino)uracil. 2,5-Diamino-6-(5-phospho-D-ribosylamino)pyrimidin-4(3H)-one + H2O <=> 5-Amino-6-(5'-phosphoribosylamino)uracil + Ammonia (R03459, EC 3.5.4.26). Catalysed by diaminohydroxyphosphoribosylaminopyrimidine deaminase / 5-amino-6-(5-phosphoribosylamino)uracil reductase: ribD (ACMGE4_02365).
3. 5-Amino-6-(5'-phosphoribosylamino)uracil => 5-Amino-6-(5'-phospho-D-ribitylamino)uracil. 5-Amino-6-(5'-phospho-D-ribitylamino)uracil + NADP+ <=> 5-Amino-6-(5'-phosphoribosylamino)uracil + NADPH + H+ (R03458, EC 1.1.1.193). Catalysed by diaminohydroxyphosphoribosylaminopyrimidine deaminase / 5-amino-6-(5-phosphoribosylamino)uracil reductase: ribD.
4. 5-Amino-6-(5'-phospho-D-ribitylamino)uracil => 5-Amino-6-(1-D-ribitylamino)uracil. Reaction R07280.
5. New starting compound: D-Ribulose 5-phosphate => L-3,4-Dihydroxybutan-2-one 4-phosphate. D-Ribulose 5-phosphate <=> L-3,4-Dihydroxybutan-2-one 4-phosphate + Formate (R07281, EC 4.1.99.12). Catalysed by 3,4-dihydroxy 2-butanone 4-phosphate synthase / GTP cyclohydrolase II: ribB.
6. 5-Amino-6-(1-D-ribitylamino)uracil + L-3,4-Dihydroxybutan-2-one 4-phosphate => 6,7-Dimethyl-8-(D-ribityl)lumazine. 5-Amino-6-(1-D-ribitylamino)uracil + L-3,4-Dihydroxybutan-2-one 4-phosphate <=> 6,7-Dimethyl-8-(D-ribityl)lumazine + 2 H2O + Orthophosphate (R04457, EC 2.5.1.78). Catalysed by 6,7-dimethyl-8-ribityllumazine synthase: ribE (ACMGE4_02380).
7. 6,7-Dimethyl-8-(D-ribityl)lumazine => Riboflavin. Reaction R00066.
8. Riboflavin => FMN. Reaction R00549.
9. FMN => FAD. Reaction R00161.

Further reactions
- Prenol => Dimethylallyl phosphate. Prenol + ATP <=> Dimethylallyl phosphate + ADP (R12897, EC 2.7.1.-). Catalysed by hydroxyethylthiazole kinase: thiM (ACMGE4_00445).

Modules complete in this genome
- Riboflavin biosynthesis, plants and bacteria, GTP => riboflavin/FMN/FAD (M00125)
